Organism: Sorghum bicolor
Source: MapMan bin assignment (PLAZA 5.0)

Genes assigned to this bin (1):
- LOC8065609 (pre-mRNA-splicing factor syf2)

MapMan bin: RNA processing > pre-mRNA splicing > spliceosome-associated non-snRNP MOS4-associated complex (MAC) > associated components > component SYF2
Identifier: 16.2.5.2.7
Parent bin: RNA processing > pre-mRNA splicing > spliceosome-associated non-snRNP MOS4-associated complex (MAC) > associated components
